Pathway: D-Amino acid metabolism - Mycolicibacterium alvei
KEGG pathway malv00470
Organism: Mycolicibacterium alvei (Prokaryotes > Bacteria > Actinomycetota > Mycolicibacterium)
Derived from the reference map by orthology, which does not show that the pathway is active here.
Only part of this genome's gene assignments is listed here.
Class: Metabolism > Metabolism of other amino acids

Reactions:
* L-Alanine <=> D-Alanine (R00401, EC 5.1.1.1). Catalysed by alanine racemase: alr (MALV_23170).
* D-Alanine => D-Alanyl-D-alanine. ATP + 2 D-Alanine <=> ADP + Orthophosphate + D-Alanyl-D-alanine (R01150, EC 6.3.2.4). Catalysed by D-alanine-D-alanine ligase: ddl (MALV_15610).
* D-Glutamine => D-Glutamate. D-Glutamine + H2O <=> D-Glutamate + Ammonia (R01579, EC 3.5.1.2). Catalysed by glutaminase: glsA (MALV_51170); phosphoribosylformylglycinamidine synthase subunit PurQ / glutaminase: purQ (MALV_43920).
* D-Glutamate => UDP-N-acetylmuramoyl-L-alanyl-D-glutamate. ATP + UDP-N-acetylmuramoyl-L-alanine + D-Glutamate <=> ADP + Orthophosphate + UDP-N-acetylmuramoyl-L-alanyl-D-glutamate (R02783, EC 6.3.2.9). Catalysed by UDP-N-acetylmuramoylalanine--D-glutamate ligase: murD (MALV_03270).
* L-Glutamate <=> D-Glutamate (R00260, EC 5.1.1.3). Catalysed by glutamate racemase: murI (MALV_51410).
* D-Phenylalanine => Phenylpyruvate. D-Phenylalanine + H2O + Quinone <=> Phenylpyruvate + Ammonia + Hydroquinone (R01374, EC 1.4.5.1). Catalysed by D-amino-acid dehydrogenase: MALV_39530.
* LL-2,6-Diaminoheptanedioate <=> meso-2,6-Diaminoheptanedioate (R02735, EC 5.1.1.7). Catalysed by diaminopimelate epimerase: dapF (MALV_12690).
* meso-2,6-Diaminoheptanedioate => L-Lysine. meso-2,6-Diaminoheptanedioate <=> L-Lysine + CO2 (R00451, EC 4.1.1.20). Catalysed by diaminopimelate decarboxylase: lysA_1 (MALV_47160), lysA_2 (MALV_50900).
